Pathway: Folate biosynthesis - Candidatus Ornithobacterium hominis
KEGG pathway ohm00790
Organism: Candidatus Ornithobacterium hominis (Prokaryotes > Bacteria > Bacteroidota > Ornithobacterium)
The steps and any description are KEGG's general ones. This genome's genes are matched to them by orthology.
Class: Metabolism > Metabolism of cofactors and vitamins

Tetrahydrofolate biosynthesis, GTP => THF (module M00126, complete in this genome):
1. GTP => Formamidopyrimidine nucleoside triphosphate. GTP + H2O <=> Formamidopyrimidine nucleoside triphosphate (R00428, EC 3.5.4.16). Catalysed by GTP cyclohydrolase IA: folE (MSHRCOH1_00790).
2. Formamidopyrimidine nucleoside triphosphate => 2,5-Diaminopyrimidine nucleoside triphosphate. Formamidopyrimidine nucleoside triphosphate + H2O <=> 2,5-Diaminopyrimidine nucleoside triphosphate + Formate (R05046, EC 3.5.4.16). Catalysed by GTP cyclohydrolase IA: folE.
3. 2,5-Diaminopyrimidine nucleoside triphosphate <=> 2,5-Diamino-6-(5'-triphosphoryl-3',4'-trihydroxy-2'-oxopentyl)-amino-4-oxopyrimidine (R05048, EC 3.5.4.16). Catalysed by GTP cyclohydrolase IA: folE.
4. 2,5-Diamino-6-(5'-triphosphoryl-3',4'-trihydroxy-2'-oxopentyl)-amino-4-oxopyrimidine => 7,8-Dihydroneopterin 3'-triphosphate. 7,8-Dihydroneopterin 3'-triphosphate + H2O <=> 2,5-Diamino-6-(5'-triphosphoryl-3',4'-trihydroxy-2'-oxopentyl)-amino-4-oxopyrimidine (R04639, EC 3.5.4.16). Catalysed by GTP cyclohydrolase IA: folE.
5. 7,8-Dihydroneopterin 3'-triphosphate => Dihydroneopterin phosphate. Reaction R04638. No gene is listed for this step.
6. Dihydroneopterin phosphate => 7,8-Dihydroneopterin. Reaction R04621. No gene is listed for this step.
  Alternative to steps 5-6: 7,8-Dihydroneopterin 3'-triphosphate => 7,8-Dihydroneopterin. 7,8-Dihydroneopterin 3'-triphosphate + 3 H2O <=> 7,8-Dihydroneopterin + 3 Orthophosphate (R04620, EC 3.1.3.1). Catalysed by alkaline phosphatase: MSHRCOH1_07900.
7. 7,8-Dihydroneopterin => 6-(Hydroxymethyl)-7,8-dihydropterin. 7,8-Dihydroneopterin <=> Glycolaldehyde + 6-(Hydroxymethyl)-7,8-dihydropterin (R03504, EC 4.1.2.25). Catalysed by 7,8-dihydroneopterin aldolase/epimerase/oxygenase: folB (MSHRCOH1_00160).
8. 6-(Hydroxymethyl)-7,8-dihydropterin => 6-Hydroxymethyl-7,8-dihydropterin diphosphate. ATP + 6-(Hydroxymethyl)-7,8-dihydropterin <=> AMP + 6-Hydroxymethyl-7,8-dihydropterin diphosphate (R03503, EC 2.7.6.3). Catalysed by 2-amino-4-hydroxy-6-hydroxymethyldihydropteridine diphosphokinase: folK (MSHRCOH1_01640).
9. From the product of step 7: 6-(Hydroxymethyl)-7,8-dihydropterin => Dihydropteroate. 6-(Hydroxymethyl)-7,8-dihydropterin + 4-Aminobenzoate <=> Dihydropteroate + H2O (R03066, EC 2.5.1.15). Catalysed by dihydropteroate synthase: folP (MSHRCOH1_06155).
10. From the product of step 8: 6-Hydroxymethyl-7,8-dihydropterin diphosphate => Dihydropteroate. 6-Hydroxymethyl-7,8-dihydropterin diphosphate + 4-Aminobenzoate <=> Diphosphate + Dihydropteroate (R03067, EC 2.5.1.15). Catalysed by dihydropteroate synthase: folP.
11. Dihydropteroate => Dihydrofolate. ATP + Dihydropteroate + L-Glutamate <=> ADP + Orthophosphate + Dihydrofolate (R02237, EC 6.3.2.12, 6.3.2.17). Catalysed by dihydrofolate synthase / folylpolyglutamate synthase: folC (MSHRCOH1_02905).
12. Dihydrofolate <=> Tetrahydrofolate. Tetrahydrofolate + NAD+ <=> Dihydrofolate + NADH + H+ (R00936, EC 1.5.1.3). Catalysed by dihydrofolate reductase: MSHRCOH1_04725. Alternatively: Tetrahydrofolate + NADP+ <=> Dihydrofolate + NADPH + H+ (R00939, EC 1.5.1.3). Catalysed by dihydrofolate reductase: MSHRCOH1_04725.

PreQ1 biosynthesis, GTP => 7-Aminomethyl-7-deazaguanine (module M00988, partly present):
1. GTP => Formamidopyrimidine nucleoside triphosphate. Reaction R00428 (folE), as in step 1 of module M00126.
2. Formamidopyrimidine nucleoside triphosphate => 2,5-Diaminopyrimidine nucleoside triphosphate. Reaction R05046 (folE), as in step 2 of module M00126.
3. 2,5-Diaminopyrimidine nucleoside triphosphate => 2,5-Diamino-6-(5'-triphosphoryl-3',4'-trihydroxy-2'-oxopentyl)-amino-4-oxopyrimidine. Reaction R05048 (folE), as in step 3 of module M00126.
4. 2,5-Diamino-6-(5'-triphosphoryl-3',4'-trihydroxy-2'-oxopentyl)-amino-4-oxopyrimidine => 7,8-Dihydroneopterin 3'-triphosphate. Reaction R04639 (folE), as in step 4 of module M00126.
5. 7,8-Dihydroneopterin 3'-triphosphate => 6-Carboxy-5,6,7,8-tetrahydropterin. 7,8-Dihydroneopterin 3'-triphosphate + H2O <=> 6-Carboxy-5,6,7,8-tetrahydropterin + Acetaldehyde + Triphosphate (R09959, EC 4.1.2.50). Catalysed by 6-pyruvoyltetrahydropterin/6-carboxytetrahydropterin synthase: MSHRCOH1_01560.
6. 6-Carboxy-5,6,7,8-tetrahydropterin => 7-Carboxy-7-carbaguanine. 6-Carboxy-5,6,7,8-tetrahydropterin <=> 7-Carboxy-7-carbaguanine + Ammonia (R10002, EC 4.3.99.3). Catalysed by 7-carboxy-7-deazaguanine synthase: MSHRCOH1_08315.
7. 7-Carboxy-7-carbaguanine => 7-Cyano-7-carbaguanine. Reaction R09978. No gene is listed for this step.
8. 7-Cyano-7-carbaguanine => 7-Aminomethyl-7-carbaguanine. Reaction R07605. No gene is listed for this step.

Further reactions:
  GTP => 2,5-Diamino-6-(5-phospho-D-ribosylamino)pyrimidin-4(3H)-one. GTP + 4 H2O <=> Formate + 2,5-Diamino-6-(5-phospho-D-ribosylamino)pyrimidin-4(3H)-one + 2 Orthophosphate (R00425, EC 3.5.4.25). Catalysed by 3,4-dihydroxy 2-butanone 4-phosphate synthase / GTP cyclohydrolase II: MSHRCOH1_04040.
  7,8-Dihydroneopterin 3'-triphosphate => 6-Pyruvoyltetrahydropterin. 7,8-Dihydroneopterin 3'-triphosphate <=> 6-Pyruvoyltetrahydropterin + Triphosphate (R04286, EC 4.2.3.12). Catalysed by 6-pyruvoyltetrahydropterin/6-carboxytetrahydropterin synthase: MSHRCOH1_01560.
  7,8-Dihydroneopterin => 7,8-Dihydroxanthopterin. 7,8-Dihydroneopterin + Oxygen <=> 7,8-Dihydroxanthopterin + Formate + Glycolaldehyde (R11037, EC 1.13.11.81). Catalysed by 7,8-dihydroneopterin aldolase/epimerase/oxygenase: folB.
  7,8-Dihydroneopterin <=> 7,8-Dihydromonapterin (R11073, EC 5.1.99.8). Catalysed by 7,8-dihydroneopterin aldolase/epimerase/oxygenase: folB.
  Dihydrofolate <=> Folate. Dihydrofolate + NAD+ <=> Folate + NADH + H+ (R02235, EC 1.5.1.3). Catalysed by dihydrofolate reductase: MSHRCOH1_04725.
  Folate => Tetrahydrofolate. Tetrahydrofolate + 2 NAD+ <=> Folate + 2 NADH + 2 H+ (R00937, EC 1.5.1.3). Catalysed by dihydrofolate reductase: MSHRCOH1_04725.
  Tetrahydrofolate <=> THF-L-glutamate. ATP + Tetrahydrofolate + L-Glutamate <=> ADP + Orthophosphate + THF-L-glutamate (R00942, EC 6.3.2.17). Catalysed by dihydrofolate synthase / folylpolyglutamate synthase: folC.
  Folate => Tetrahydrofolate. Tetrahydrofolate + 2 NADP+ <=> Folate + 2 NADPH + 2 H+ (R00940, EC 1.5.1.3). Catalysed by dihydrofolate reductase: MSHRCOH1_04725.
  Dihydrofolate <=> Folate. Dihydrofolate + NADP+ <=> Folate + NADPH + H+ (R02236, EC 1.5.1.3). Catalysed by dihydrofolate reductase: MSHRCOH1_04725.
  7,8-Dihydrobiopterin => Tetrahydrobiopterin. Tetrahydrobiopterin + NADP+ <=> 7,8-Dihydrobiopterin + NADPH + H+ (R11765, EC 1.5.1.3). Catalysed by dihydrofolate reductase: MSHRCOH1_04725.
  Chorismate => 4-Amino-4-deoxychorismate. Chorismate + L-Glutamine <=> 4-Amino-4-deoxychorismate + L-Glutamate (R01716, EC 2.6.1.85). Catalysed by para-aminobenzoate synthetase component I: MSHRCOH1_07760.
  4-Amino-4-deoxychorismate => 4-Aminobenzoate. 4-Amino-4-deoxychorismate <=> 4-Aminobenzoate + Pyruvate (R05553, EC 4.1.3.38). Catalysed by 4-amino-4-deoxychorismate lyase: MSHRCOH1_07755.
  THF-polyglutamate <=> THF-polyglutamate. ATP + THF-polyglutamate(n) + L-Glutamate <=> ADP + Orthophosphate + THF-polyglutamate(n+1) (R04241, EC 6.3.2.17). Catalysed by dihydrofolate synthase / folylpolyglutamate synthase: folC.

Compounds on the reference map, across all species:
GTP; Tetrahydrofolate; 5-Phospho-alpha-D-ribose 1-diphosphate; 4-Hydroxybenzoate; Chorismate; Glycolaldehyde; Dihydrobiopterin; Tetrahydrobiopterin; Dihydrofolate; Folate; 4-Aminobenzoate; Sepiapterin; Dihydropteroate; 5,6,7,8-Tetrahydromethanopterin; 6-(Hydroxymethyl)-7,8-dihydropterin; 2,5-Diamino-6-(5-phospho-D-ribosylamino)pyrimidin-4(3H)-one; Pyrimidodiazepine; 7,8-Dihydrobiopterin; THF-polyglutamate; 6-Pyruvoyltetrahydropterin; 6-Lactoyl-5,6,7,8-tetrahydropterin; 6-Hydroxymethyl-7,8-dihydropterin diphosphate; 7,8-Dihydroneopterin; 7,8-Dihydroneopterin 3'-triphosphate; Formamidopyrimidine nucleoside triphosphate; 2,5-Diaminopyrimidine nucleoside triphosphate; Molybdopterin; Dihydroneopterin phosphate; Neopterin; 7,8-Dihydromethanopterin; 2,5-Diamino-6-(5'-triphosphoryl-3',4'-trihydroxy-2'-oxopentyl)-amino-4-oxopyrimidine; Biopterin; THF-L-glutamate; 4-Amino-4-deoxychorismate; 4a-Hydroxytetrahydrobiopterin; 7-Cyano-7-carbaguanine; 7-Aminomethyl-7-carbaguanine; Molybdoenzyme molybdenum cofactor; Precursor Z; Tetrahydrosarcinapterin; Adenylated molybdopterin; Guanylyl molybdenum cofactor; 6-Carboxy-5,6,7,8-tetrahydropterin; 7-Carboxy-7-carbaguanine; L-threo-Tetrahydrobiopterin; 4-(beta-D-Ribofuranosyl)aniline 5'-phosphate; N-[(7,8-Dihydropterin-6-yl)methyl]-4-(beta-D-ribofuranosyl)aniline 5'-phosphate; 7,8-Dihydroneopterin 2'-phosphate; 7,8-Dihydroneopterin 2',3'-cyclic phosphate; 5,6,7,8-Tetrahydromonapterin; 7,8-Dihydromonapterin; 7,8-Dihydroxanthopterin; 7,8-Dihydromonapterin 3'-triphosphate; 4-(beta-D-Ribofuranosyl)phenol 5'-phosphate; (8S)-3',8-Cyclo-7,8-dihydroguanosine 5'-triphosphate; Cytidylyl molybdenum cofactor; Thio-molybdenum cofactor; 6-(1'-Hydroxy-2'-oxopropyl)-tetrahydropterin

Modules complete in this genome:
  Tetrahydrofolate biosynthesis, GTP => THF (M00126)

Related pathways:
  Purine metabolism; Phenylalanine, tyrosine and tryptophan biosynthesis; One carbon pool by folate; Methane metabolism
